Organism: Komagataeibacter sucrofermentans. Proteins placed by automatic annotation (unreviewed entries).

Sub-pathway: GMP from guanine
Step 1 of 1: hypoxanthine phosphoribosyltransferase (EC 2.4.2.8); xanthine phosphoribosyltransferase (EC 2.4.2.22). Genes: gpt (CFR77_09270, A0A318QNP1)
  IMP + diphosphate = hypoxanthine + 5-phospho-alpha-D-ribose 1-diphosphate [RHEA:17973]
  GMP + diphosphate = guanine + 5-phospho-alpha-D-ribose 1-diphosphate [RHEA:25424]
  XMP + diphosphate = xanthine + 5-phospho-alpha-D-ribose 1-diphosphate [RHEA:10800]

Pathway: GMP biosynthesis via salvage pathway (purine metabolism) in Komagataeibacter sucrofermentans.
